Organism: Aliivibrio fischeri ES114. Proteins placed by automatic annotation (unreviewed entries).

Member: UDP-N-acetylglucosamine--undecaprenyl-phosphate N-acetylglucosaminephosphotransferase (EC 2.7.8.33). Genes: rfe (VF_0180, Q5E8H1)
  di-trans,octa-cis-undecaprenyl phosphate + UDP-N-acetyl-alpha-D-glucosamine = N-acetyl-alpha-D-glucosaminyl-di-trans,octa-cis-undecaprenyl diphosphate + UMP [RHEA:28090]

Pathway: LPS O-antigen biosynthesis (bacterial outer membrane biogenesis) in Aliivibrio fischeri ES114.
